Organism: Actinoallomurus bryophytorum. Proteins placed by automatic annotation (unreviewed entries).

Sub-pathway: pyridoxal 5'-phosphate from pyridoxine 5'-phosphate
Step 1 of 1: pyridoxal 5'-phosphate synthase (EC 1.4.3.5). Genes: pdxH (FB559_1704, A0A543CGF3)
  pyridoxine 5'-phosphate + O2 = pyridoxal 5'-phosphate + H2O2 [RHEA:15149]
  pyridoxamine 5'-phosphate + O2 + H2O = pyridoxal 5'-phosphate + H2O2 + NH4(+) [RHEA:15817]

Pathway: pyridoxal 5'-phosphate salvage (cofactor metabolism) in Actinoallomurus bryophytorum.
